D-glycero-D-manno-heptose 7-phosphate biosynthesis in Solimicrobium silvestre

Class: Carbohydrate biosynthesis. Proteins placed by automatic annotation (unreviewed entries).

Sub-pathway: D-glycero-alpha-D-manno-heptose 7-phosphate and D-glycero-beta-D-manno-heptose 7-phosphate from sedoheptulose 7-phosphate
Step 1 of 1: D-sedoheptulose-7-phosphate isomerase (EC 5.3.1.28). Genes: gmhA (S2091_1980, A0A2S9GZT1)
  2 D-sedoheptulose 7-phosphate = D-glycero-alpha-D-manno-heptose 7-phosphate + D-glycero-beta-D-manno-heptose 7-phosphate [RHEA:27489]
